Glutathione metabolism in Effusibacillus lacus

Class: Sulfur metabolism. Proteins placed by automatic annotation (unreviewed entries).

Member: gamma-glutamyltransferase (EC 2.3.2.2); glutathione gamma-glutamate hydrolase (EC 3.4.19.13). Genes: EFBL_2749 (A0A292YQA5)
  an N-terminal (5-L-glutamyl)-[peptide] + an alpha-amino acid = 5-L-glutamyl amino acid + an N-terminal L-alpha-aminoacyl-[peptide] [RHEA:23904]
  glutathione + H2O = L-cysteinylglycine + L-glutamate [RHEA:28807]
  an S-substituted glutathione + H2O = an S-substituted L-cysteinylglycine + L-glutamate [RHEA:59468]
